Glycerophospholipid metabolism in Longimicrobium terrae

Class: Membrane lipid metabolism. Proteins placed by automatic annotation (unreviewed entries).

Member: glycerol-3-phosphate dehydrogenase [NAD(P)(+)] (EC 1.1.1.94); glycerol-3-phosphate dehydrogenase (NAD(+)) (EC 1.1.1.8). Genes: gpsA (HNQ61_005414, A0A841H724)
  sn-glycerol 3-phosphate + NAD(+) = dihydroxyacetone phosphate + NADH + H(+) [RHEA:11092]
  sn-glycerol 3-phosphate + NADP(+) = dihydroxyacetone phosphate + NADPH + H(+) [RHEA:11096]
